5-phospho-alpha-D-ribose 1-diphosphate biosynthesis in Luteimonas granuli

Class: Metabolic intermediate biosynthesis. Proteins placed by automatic annotation (unreviewed entries).

Sub-pathway: 5-phospho-alpha-D-ribose 1-diphosphate from D-ribose 5-phosphate (route I)
Step 1 of 1: ribose-phosphate diphosphokinase (EC 2.7.6.1). Genes: prs (FPZ22_10620, A0A518N5T5)
  D-ribose 5-phosphate + ATP = 5-phospho-alpha-D-ribose 1-diphosphate + AMP + H(+) [RHEA:15609]
